MapMan bin: Protein biosynthesis > organelle machinery > mitochondrial ribosome > large ribosomal subunit proteome > component mtRPL13
Species: Anthoceros agrestis
Database: MapMan bin assignment (PLAZA 5.0)
Identifier: 17.7.1.1.12
Parent bin: Protein biosynthesis > organelle machinery > mitochondrial ribosome > large ribosomal subunit proteome

Genes assigned to this bin (1):
- AagrBONN_evm.TU.Sc2ySwM_344.3616
